7-cyano-7-deazaguanine biosynthesis in Methanosphaera cuniculi

Class: Purine metabolism. Proteins placed by automatic annotation (unreviewed entries).

Member: 7-cyano-7-deazaguanine synthase (EC 6.3.4.20). Genes: queC (ASJ82_06135, A0A2A2HBJ3)
  7-carboxy-7-carbaguanine + NH4(+) + 2 ATP = 7-cyano-7-carbaguanine + 2 AMP + 2 diphosphate + 2 H(+) [RHEA:27982]
